Pathway: Neuroactive ligand-receptor interaction - Oncorhynchus keta (chum salmon) (part 1 of 2)
KEGG pathway oke04080
Organism: Oncorhynchus keta (chum salmon) (Eukaryotes > Animals > Fishes > other Teleostei)
Genes are placed on KEGG's reference pathway by orthology. The organism may not use every step.
Class: Environmental Information Processing > Signaling molecules and interaction

Interactions and regulation (reference wiring, genes placed by orthology)
* Acetylcholine activates chrm4b group (chrm4b, 118390392 [CHRM1], 118370758 [CHRM2], 118365991 [CHRM2], 118400748 [CHRM2], 118369778 [CHRM3], 118399778 [CHRM3], 118382291 [CHRM3], 118393681 [CHRM4], 118362455 [CHRM5], 118387134 [CHRM5], 118374788 [CHRM5], 118368341 [CHRM5]).
* L-Adrenaline/L-Noradrenaline activates adra1d group (adra1d, adra2b, adra2db, 118387595 [ADRA1A], 118379344 [ADRA1A], 118358296 [ADRA1A], 118384849 [ADRA1A], 118370392 [ADRA1B], 118363353 [ADRA1B], 118375630 [ADRA1B], 118389768 [ADRA1B], 118362918 [ADRA1D], 118369916 [ADRA2A], 118372626 [ADRA2A], 118400103 [ADRA2A], 118385441 [ADRA2B], 118393362 [ADRA2B], 118374925 [ADRA2B], 118369298 [ADRA2C], 118385617 [ADRA2C], 118382151 [ADRA2C], 118375959 [ADRA2C], 118376744 [ADRA2C], 118392624 [ADRA2C], 118389796 [ADRB2], 118376824 [ADRB2], 118390831 [ADRB2], 118381496 [ADRB2], 118393198 [ADRB3], 118375823 [ADRB3], 118358333 [ADRB3]).
* Dopamine activates drd1b group (drd1b, drd2a, drd3, drd6b, 127925447 [DRD1], 118378990 [DRD1], 118390854 [DRD1], 118386530 [DRD2], 118364328 [DRD2], 118367384 [DRD2], 118382487 [DRD3], 118396473 [DRD4], 118366170 [DRD4], 118359299 [DRD4], 118375397 [DRD4], 118392286 [DRD4], 118369925 [DRD5], 118361680 [DRD5], 118363398 [DRD5], 118389016 [DRD5], 118399810 [DRD5]).
* pomca/118380390 [POMC]/118387016 [POMC] activates mc2r group (mc2r, mc3r, 118393928 [MC1R], 118372449 [MC1R], 118360551 [MC3R], 118360487 [MC4R], 118402532 [MC4R], 118395107 [MC4R], 118374511 [MC4R], 118381923 [MC5R]).
* zmp:0000001088 group (zmp:0000001088, plg, 118375782 [PRSS1_2_3], 118360387 [PRSS1_2_3], 118375776 [PRSS1_2_3], 118367656 [PRSS1_2_3], 118375773 [PRSS1_2_3], 118389609 [PRSS1_2_3], 118399189 [PRSS1_2_3], 118380322 [PRSS1_2_3], 118380708 [PRSS1_2_3], si:dkey-33m11.8, 118367837 [PRSS1_2_3], 118367838 [PRSS1_2_3], 118367846 [PRSS1_2_3], 118368407 [PRSS1_2_3], 118393693 [F2], 118358092 [F2], 118398669 [PLG], 118373183 [GZMA], 118373180 [GZMA]) activates f2r group (f2r, 118385467 [F2R], 118387433 [F2R], 118385464 [F2RL1], 118385466 [F2RL1], 118387432 [F2RL1], 118385468 [F2RL2], 118393327 [F2RL2], 118358439 [F2RL2], 118363582 [F2RL3], 118379368 [F2RL3]).
* uts2d group (uts2d, 118360397 [UTS2], 118377480 [UTS2], 118359460 [UTS2], 118388756 [UTS2B]) activates uts2r1 group (uts2r1, uts2r4, 118367680 [UTS2R], 118380141 [UTS2R], 118372364 [UTS2R], 127914905 [UTS2R], 118357420 [UTS2R]).
* 118385261 [AVP]/118394261 [AVP]/118387567 [AVP] activates avpr2b.1 group (avpr2b.1, 118396511 [AVPR1A], 118366186 [AVPR1A], 118390345 [AVPR1A], 118392298 [AVPR1A], 118360133 [AVPR2], 127926680 [AVPR2], 118370711 [AVPR2], 118388579 [AVPR2], 118399774 [AVPR2], 118400081 [AVPR2], 127919844 [AVPR2]).
* Anandamide/2-Arachidonoylglycerol activates cnr1 group (cnr1, 118369274 [CNR1], 118362022 [CNR1], 118398765 [CNR1], 118364034 [CNR2], 118373630 [CNR2]).
* 2-Acetyl-1-alkyl-sn-glycero-3-phosphocholine activates 118368526 [PTAFR]/118362016 [PTAFR]/118362017 [PTAFR].
* adm2b group (adm2b, 118371434 [CALC], 118372850 [CALC], 118396424 [CALC], 118359352 [CALC], 118358759 [ADM], 118359113 [ADM], 118393828 [ADM], 118396108 [ADM], 118366305 [ADM2], 118392435 [ADM2], 118365872 [IAPP], 118392658 [IAPP]) activates calcr group (calcr, 118399000 [CALCR], 118359812 [CALCRL], 118360919 [CALCRL], 118386115 [CALCRL], 118380485 [CALCRL], 118371361 [CALCRL]).
* 118360530 [CRH] group (118360530 [CRH], 118402144 [CRH], 118394617 [CRH], 118383123 [CRH], 118387199 [UCN], 118397804 [UCN], 127927168 [UCN2_3], 118388150 [UCN2_3], 118382020 [UCN2_3]) activates crhr1 group (crhr1, 118365165 [CRHR1], 118401948 [CRHR2], 118394823 [CRHR2]).
* Calcitonin activates calcr group.
* lypd6 group (lypd6, 127926406 [LYPD6], 127926624 [LYPD6], 127926947 [LYPD6], 118375953 [LYPD6], 118375952 [LYPD6B], 118366988 [LYPD6B]) activates chrna2a group (chrna2a, chrna4b, chrna11, chrnb1, chrnd, chrne, 118385805 [CHRNA1], 118367056 [CHRNA1], 127920806 [CHRNA1], 127931503 [CHRNA2], 118377754 [CHRNA2], 118371689 [CHRNA3], 118393808 [CHRNA3], 118400602 [CHRNA4], 118393812 [CHRNA5], 118371687 [CHRNA5], 127907339 [CHRNA5], 118363491 [CHRNA6], 118373733 [CHRNA7], 118363490 [CHRNA7], 118396379 [CHRNA7], 118378081 [CHRNA7], 118399110 [CHRNA7], 118370793 [CHRNA7], 127924479 [CHRNA9], 118376441 [CHRNA9], 127920070 [CHRNA9], 118390720 [CHRNA10], 118391685 [CHRNA10], 118369166 [CHRNB1], 127929172 [CHRNB2], 118363107 [CHRNB2], 127915341 [CHRNB2], 118383889 [CHRNB2], 118383245 [CHRNB3], 118363489 [CHRNB3], 118371264 [CHRNB4], 118393807 [CHRNB4], 118371682 [CHRNB4], 118373388 [CHRNG]).
* N-Acetylaspartylglutamate activates grin1b group (grin1b, grin2aa, grin2bb, grin3a, grin3bb, 118385254 [GRIN1], 118387576 [GRIN1], 118364691 [GRIN2B], 118384602 [GRIN2B], 118378778 [GRIN2B], 118364670 [GRIN2C], 118384711 [GRIN2C], 118376057 [GRIN2C], 118357737 [GRIN2C], 127914346 [GRIN2D], 118378969 [GRIN2D], 118397686 [GRIN2D], 118398943 [GRIN2D], 118378790 [GRIN3A], 127913774 [GRIN3B], 118379242 [GRIN3B], 118381688 [GRIN3B]).
* 4-Aminobutanoate activates gabra1 group (gabra1, gabra4, gabrd, gabrg1, gabrzb, 118370244 [GABRA], 118362633 [GABRA], 118363569 [GABRA], 118363570 [GABRA], 118372921 [GABRA], 118363793 [GABRA], 118385149 [GABRA], 118376134 [GABRA], 118390331 [GABRA], 118379181 [GABRA], 118390877 [GABRA], 118390878 [GABRA], 118368187 [GABRA], 118370243 [GABRB], 118362634 [GABRB], 118382414 [GABRB], 118376314 [GABRB], 118363795 [GABRB], 118390684 [GABRB], 118382349 [GABRB], 118391647 [GABRB], 118368185 [GABRB], 118360932 [GABRD], 118370242 [GABRG], 118363792 [GABRG], 127908780 [GABRG], 118372923 [GABRG], 118390876 [GABRG], 118401500 [GABRP], 118368509 [GABRR], 118360526 [GABRR], 118362021 [GABRR], 118386722 [GABRR], 118386723 [GABRR], 118362781 [GABRR], 118384829 [GABRR], 118376933 [GABRR], 118390432 [GABRR], 118398762 [GABRR], 118398763 [GABRR], 118385150 [GABRQ], 118390330 [GABRQ]).
* Acetylcholine activates chrna2a group.
* Serotonin activates htr1aa group (htr1aa, htr4, htr6, 118369273 [HTR1], 118369277 [HTR1], 118385675 [HTR1], 118362019 [HTR1], 118362024 [HTR1], 118371331 [HTR1], 118371513 [HTR1], 118387172 [HTR1], 118387174 [HTR1], 118387996 [HTR1], 118374118 [HTR1], 118397821 [HTR1], 118397823 [HTR1], 118384967 [HTR2], 118401572 [HTR2], 118386511 [HTR2], 118386852 [HTR2], 118379559 [HTR2], 118366843 [HTR2], 118392231 [HTR2], 118361845 [HTR4], 118380884 [HTR4], 118387757 [HTR4], 118395671 [HTR4], 118375600 [HTR4], 118360481 [HTR5], 118383446 [HTR5], 118360299 [HTR6], 118393366 [HTR7], 118402693 [HTR7], 118363505 [HTR7], 118357871 [HTR7], 118368326 [HTR7], 118357747 [HTR7]).
* Histamine activates hrh1 group (hrh1, hrh2a, 118377764 [HRH1], 118390744 [HRH2], 118376407 [HRH2], 118402021 [HRH3], 118393745 [HRH3], 118362767 [HRH3], 118358722 [HRH3], 118391585 [HRH3]).
* Tyramine/Tryptamine/Octopamine activates 118375225 [TAAR] group (118375225 [TAAR], 118377534 [TAAR], 118386399 [TAAR], 118386400 [TAAR], 118386401 [TAAR], 118386402 [TAAR], 118386414 [TAAR], 118386440 [TAAR], 118386542 [TAAR], 118391706 [TAAR], 127924032 [TAAR], 127926123 [TAAR], 127931184 [TAAR], 118386395 [TAAR], 118386396 [TAAR], 118386397 [TAAR], 127931034 [TAAR], 118386439 [TAAR], 127931175 [TAAR], 118375224 [TAAR], 127931342 [TAAR], 118387184 [TAAR], 118387185 [TAAR], 127931343 [TAAR], 118387186 [TAAR], 118377535 [TAAR], 118377538 [TAAR], 118378012 [TAAR], 118398720 [TAAR], 118397876 [TAAR], 118398719 [TAAR], 118397816 [TAAR], 118390742 [TAAR], 127920529 [TAAR], 118382751 [TAAR], 118382874 [TAAR]).
* nmu group (nmu, 118395863 [NMU], 118386303 [NMS], 118366854 [NMS]) activates nmur1b group (nmur1b, nmur3, nmur1a, 118401717 [NMUR1], 118399760 [NMUR1]).
* npffl/118374313 [NPVF] activates npffr1l1 group (npffr1l1, 118394248 [NPFFR1], 118388006 [NPFFR1], 118357875 [NPFFR1], 118391719 [NPFFR1], 118385681 [NPFFR2], 118373187 [NPFFR2], 118381488 [NPFFR2]).
* prlh2 activates prlh2r group (prlh2r, 118393200 [PRLHR], 118388007 [PRLHR], 118397149 [PRLHR], 118395339 [PRLHR], 118375831 [PRLHR], 118357930 [PRLHR], 118391694 [PRLHR]).
* pmch group (pmch, 118385672 [PMCH], 118388001 [PMCH], 118392476 [PMCH]) activates mchr1b group (mchr1b, 127929939 [MCHR1], 118389405 [MCHR1], 127919381 [MCHR1], 118375802 [MCHR2], 118376068 [MCHR2], 118366521 [MCHR2]).
* gnrh3 group (gnrh3, 118389554 [GNRH], 118376207 [GNRH], 127910964 [GNRH]) activates 118396146 [GNRHR] group (118396146 [GNRHR], 118364136 [GNRHR], 118398075 [GNRHR], 118366547 [GNRHR], 118399061 [GNRHR], 118400761 [GNRHR]).
* 118361424 [TRH]/118370710 [TRH] activates trhr2 group (trhr2, trhrb, 118360391 [TRHR], 118396130 [TRHR], 118364217 [TRHR], 118366522 [TRHR], 118359473 [TRHR]).
* gip/118402685 [GIP] activates gipr/118397191 [GIPR].
* 118386474 [GCG] group (118386474 [GCG], 118363144 [GCG], 118372281 [GCG], 118366505 [GCG]) activates 127925208 [GCGR] group (127925208 [GCGR], 127931958 [GCGR], 118366027 [GCGR], 127932519 [GCGR]).
* 118386474 [GCG] group activates 118357388 [GLP2R].
* ATP/UTP/ADP activates p2rx3a group (p2rx3a, p2rx4a, 118380992 [P2RX1], 118391014 [P2RX1], 118392927 [P2RX2], 118357895 [P2RX2], 118361852 [P2RX3], 118363502 [P2RX3], 118395537 [P2RX3], 118358209 [P2RX4], 118366813 [P2RX5], 118390069 [P2RX5], 118391150 [P2RX5], 118393066 [P2RX7], 118358208 [P2RX7]).
* L-Glutamate activates gria3a group (gria3a, gria4a, grik1a, grik3, grik4, grid1b, grin1b, grin2aa, grin2bb, grin3a, grin3bb, 118377818 [GRIA1], 118363927 [GRIA1], 118390085 [GRIA1], 118391023 [GRIA1], 118383072 [GRIA2], 118363594 [GRIA2], 118379641 [GRIA2], 118390772 [GRIA3], 118372190 [GRIA3], 118391761 [GRIA4], 118377951 [GRIA4], 118370570 [GRIA4], 118379933 [GRIK1], 118367756 [GRIK2], 118367642 [GRIK2], 118386584 [GRIK2], 118374950 [GRIK2], 118364271 [GRIK3], 118386320 [GRIK4], 118390656 [GRIK4], 118375003 [GRIK5], 118373587 [GRIK5], 118397683 [GRIK5], 118398945 [GRIK5], 118369764 [GRID1], 118399926 [GRID1], 118357752 [GRID1], 118392863 [GRID2], 118358000 [GRID2], 118385254 [GRIN1], 118387576 [GRIN1], 118364691 [GRIN2B], 118384602 [GRIN2B], 118378778 [GRIN2B], 118364670 [GRIN2C], 118384711 [GRIN2C], 118376057 [GRIN2C], 118357737 [GRIN2C], 127914346 [GRIN2D], 118378969 [GRIN2D], 118397686 [GRIN2D], 118398943 [GRIN2D], 118378790 [GRIN3A], 127913774 [GRIN3B], 118379242 [GRIN3B], 118381688 [GRIN3B]).
* L-Aspartate activates gria3a group.
* L-Cysteate activates gria3a group.
* L-Homocysteic acid activates gria3a group.
* agt activates agtr2/118377379 [AGTR1].
* apln activates aplnr2 group (aplnr2, 118385184 [APLNR], 118393108 [APLNR], 118387647 [APLNR], 118357918 [APLNR]).
* pyyb group (pyyb, 118379257 [NPY], 118374016 [NPY], 118399589 [NPY], 118370404 [PYY], 118402678 [PYY], 118384772 [PYY]) activates npy8ar group (npy8ar, 118393170 [NPY1R], 118387416 [NPY1R], 118357927 [NPY1R], 118362099 [NPY2R], 127913718 [NPY2R], 118395430 [NPY2R], 127906913 [NPY2R], 118376195 [NPY2R], 127916345 [NPY2R], 127916346 [NPY2R], 118362093 [GPR83], 118395525 [GPR83]).
* npb/127930152 [NPB] activates 118382431 [NPBWR2]/118377199 [NPBWR2].
* 118368504 [CGA] group (118368504 [CGA], 127913424 [CGA], 118362297 [CGA], 118395337 [CGA]) activates fshr.
* lhb group (lhb, 118368504 [CGA], 127913424 [CGA], 118362297 [CGA], 118395337 [CGA]) activates lhcgr/118360918 [LHCGR]/118357698 [LHCGR].
* tshba group (tshba, 127913051 [TSHB], 118388252 [TSHB], 118368504 [CGA], 127913424 [CGA], 118362297 [CGA], 118395337 [CGA]) activates 118379038 [TSHR]/118398508 [TSHR].
* gpha2 group (gpha2, 118392764 [GPHA2], 118369229 [GPHB5], 118381915 [GPHB5]) activates 118379038 [TSHR]/118398508 [TSHR].
* Melatonin activates mtnr1al group (mtnr1al, 127913954 [MTNR1A], 118362956 [MTNR1A], 118395422 [MTNR1A], 118380142 [MTNR1B], 118397592 [MTNR1B]).
* 1-Acyl-sn-glycerol 3-phosphate activates lpar4 group (lpar4, lpar5b, lpar2a, lpar2b, lpar3, 118360385 [LPAR4], 118359482 [LPAR4], 127928226 [LPAR1], 127931633 [LPAR1], 127931873 [LPAR1]).
* ghrh activates 118387434 [GHRHR]/118400677 [GHRHR].
* pth2/118362847 [PTH]/118362078 [PTH2] activates pth1r group (pth1r, pth3r, 118401950 [PTH1R], 118370143 [PTHR2], 118386377 [PTHR2], 118363679 [PTHR2], 118366974 [PTHR2]).
* adcyap1a/118361501 [ADCYAP] activates adcyap1r1b/127907478 [ADCYAP1R1].
* Glycine activates glra1 group (glra1, glra2, 118373580 [GLRA1], 118366806 [GLRA2], 118361868 [GLRA3], 118395559 [GLRA3], 127925685 [GLRB], 127925687 [GLRB], 118363976 [GLRB], 118379603 [GLRB]).
* beta-Alanine activates glra1 group.
* Taurine activates glra1 group.
* N-Arachidonyldopamine activates trpv1.
* nmbb activates nmbr group (nmbr, grpr, 118386913 [NMBR], 118386175 [GRPR], 118380060 [GRPR]).
* 118359106 [KNG]/118391540 [KNG] activates bdkrb1 group (bdkrb1, 118369222 [BDKRB2], 118362057 [BDKRB2], 118387148 [BDKRB2], 118397783 [BDKRB2]).
* Bombesin activates nmbr group.
* nts/118400722 [NTS] activates 118360417 [NTSR1]/118377025 [NTSR1].
* pomca group (pomca, penka, penkb, pdyn, 118380390 [POMC], 118387016 [POMC], 118395102 [PENK], 118362135 [PNOC], 118376699 [PNOC], 118397919 [PNOC], 118368482 [PNOC]) activates oprm1 group (oprm1, oprl1, 118371166 [OPRD1], 118399065 [OPRD1], 118367235 [OPRD1], 118361494 [OPRK1], 118383376 [OPRK1], 118371012 [OPRM1], 118378943 [OPRL1]).
* qrfp activates qrfpra/127926997 [QRFPR].
* Morphine activates oprm1 group.
* Endomorphin-1/Endomorphin-2 activates oprm1 group.
* Prostaglandin E2 activates ptger2a group (ptger2a, ptger3, ptger4c, 118379826 [PTGER1], 118364774 [PTGER1], 118365543 [PTGER1], 118380751 [PTGER1], 118384630 [PTGER1], 118387115 [PTGER2], 118362798 [PTGER2], 118398490 [PTGER2], 118401453 [PTGER4], 118385403 [PTGER4], 118393472 [PTGER4], 118402394 [PTGER4], 118387399 [PTGER4], 118388387 [PTGER4], 118358534 [PTGER4]).
* Sphingosine 1-phosphate/Sphinganine 1-phosphate activates s1pr2 group (s1pr2, 118401504 [S1PR1], 118387732 [S1PR1], 118372969 [S1PR3], 118389965 [S1PR3], 118359209 [S1PR3], 118365415 [S1PR2], 118388638 [S1PR4], 118401422 [S1PR4], 118365563 [S1PR5], 118370913 [S1PR5], 127921411 [S1PR5], 127922553 [S1PR5], 118384662 [S1PR5]).
* Leukotriene B4 activates ltb4r2b group (ltb4r2b, 118362456 [LTB4R1], 118360849 [LTB4R1], 118360858 [LTB4R1], 118370369 [LTB4R1], 118394320 [LTB4R1], 118364186 [LTB4R1], 118375089 [LTB4R1], 118375091 [LTB4R1], 118369187 [LTB4R1], 118394973 [LTB4R2]).
* vip/118361655 [VIP]/118365040 [VIP] activates ghrhr2 group (ghrhr2, vipr1b, vipr1a, 118371033 [VIPR1], 118402157 [VIPR2], 118361697 [VIPR2], 118395204 [VIPR2], 118376317 [VIPR2]).
* N-Oleoyldopamine activates trpv1.
* Anandamide activates trpv1.
* Porphyrin activates tspo/118399896 [TSPO].
* Palmitoylethanolamide activates trpv1.
* c5 activates 118397515 [C5AR1] group (118397515 [C5AR1], 118397621 [C5AR1], 118391516 [C5AR1], 118391736 [C5AR1]).
* ccka/cckb/118380496 [CCK] activates cckbra group (cckbra, cckbrb, 118368625 [CCKAR], 118363123 [CCKAR], 118392687 [CCKAR], 118366621 [CCKAR]).
* 118385663 [OXT] group (118385663 [OXT], 118393476 [OXT], 118357950 [OXT], 127922830 [OXT]) activates 118388617 [OXTR] group (118388617 [OXTR], 118389525 [OXTR], 118400337 [OXTR], 118400492 [OXTR]).
* sst5 group (sst5, 118391993 [SST], 118396912 [SST], 118397020 [SST], 127907569 [SST], 118365853 [SST], 118366017 [SST], 118360413 [CORT]) activates sstr1a group (sstr1a, sstr2a, sstr5, 118368642 [SSTR1], 118368107 [SSTR1], 118391879 [SSTR1], 118376397 [SSTR2], 118402662 [SSTR2], 118357536 [SSTR2], 118367599 [SSTR2], 118365649 [SSTR3], 118375268 [SSTR3], 118378397 [SSTR3], 118381284 [SSTR5], 127930342 [SSTR5], 127918208 [SSTR5]).
* 118372175 [HCRT]/118364737 [HCRT] activates hcrtr2.
* Prostaglandin F2alpha activates ptgfr.
* Prostaglandin I2 activates 118385945 [PTGIR]/118397129 [PTGIR].
* Thromboxane A2 activates 118401563 [TBXA2R]/118386941 [TBXA2R].
* rln3a group (rln3a, rln3b, 127905950 [RLN3], 118391558 [RLN3], 127907584 [INSL5], 118358686 [INSL5]) activates rxfp1 group (rxfp1, rxfp2l, rxfp3, rxfp3.3b, 118375338 [RXFP1], 127906216 [RXFP2], 118385715 [RXFP2], 118402490 [RXFP3], 118395693 [RXFP3], 118398957 [RXFP3], 118372297 [RXFP3], 118358738 [RXFP3], 118380246 [RXFP3], 118391722 [RXFP3]).
* L-Glutamate/L-Aspartate/L-Cysteate activates grm5b group (grm5b, grm6a, grm6b, grm7, grm8b, 118362842 [GRM1], 118372347 [GRM1], 118398376 [GRM1], 118368065 [GRM1], 118388616 [GRM2], 118388808 [GRM2], 118373806 [GRM2], 118400335 [GRM2], 118400844 [GRM3], 118359843 [GRM4], 118360561 [GRM4], 118374600 [GRM4], 118399947 [GRM4], 118381834 [GRM5], 118400091 [GRM6], 118360272 [GRM7], 118361453 [GRM7], 118389598 [GRM7], 118392784 [GRM8], 118396460 [GRM8], 118365943 [GRM8]).
* smtla group (smtla, smtlb, 118365171 [GH], 118384394 [GH]) activates ghrb group (ghrb, ghra, 118387496 [GHR], 118358550 [GHR], 118383227 [GHR]).
* Cortisol activates 118373942 [NR3C1] group (118373942 [NR3C1], 118382333 [NR3C1], 118372874 [NR3C1], 118390864 [NR3C1]).
* Triiodothyronine/Thyroxine activates 118367135 [THRA] group (118367135 [THRA], 118358974 [THRA], 118384328 [THRA], 118357642 [THRA], 118398029 [THRB], 118399501 [THRB]).
* edn1 group (edn1, 118379817 [EDN1], 118371165 [EDN2], 118387195 [EDN2], 118364100 [EDN2], si:ch211-202p1.5, 118366519 [EDN2], 118399475 [EDN2], 127910540 [EDN3]) activates ednraa group (ednraa, 118383461 [EDNRA], 118371838 [EDNRB], 127929794 [EDNRB], 118366575 [EDNRB], 118402504 [EDNRB]).
* gall/118401372 [GAL]/118396549 [GAL] activates galr1a group (galr1a, galr2b, 118360097 [GALR1], 127927396 [GALR1], 127927401 [GALR1], 118367298 [GALR1], 118361028 [GALR2], 118384156 [GALR2], 118400891 [GALR2]).
* 118366154 [SPX]/118392272 [SPX] activates galr1a group.
* 118398019 [TAC1]/118399509 [TAC1]/118367433 [TAC1] activates tacr1a group (tacr1a, 118385570 [TACR1], 118373302 [TACR1], 118357943 [TACR1]).
* 118398019 [TAC1]/118399509 [TAC1]/118367433 [TAC1] activates tacr2/118402738 [TACR2].
* 118360118 [TAC3]/118376211 [TAC3] activates tacr3a group (tacr3a, tacr3l, 118362091 [TACR3], 118362097 [TACR3], 127906904 [TACR3]).
* Adenosine activates adora2b group (adora2b, 118380145 [ADORA1], 118360457 [ADORA1], 118374412 [ADORA1], 118389441 [ADORA1], 118389618 [ADORA1], 118389617 [ADORA1], 118399925 [ADORA1], 118399958 [ADORA1], 118399959 [ADORA1], 118393072 [ADORA2A], 118385362 [ADORA2A], 118373622 [ADORA2A], 118357912 [ADORA2A], 118391681 [ADORA2B], 118362741 [ADORA3]).
* ATP/UTP/ADP activates p2ry4 group (p2ry4, lpar6a, p2ry10, lpar4, lpar5b, gpr206, p2ry8, p2ry11, 127930305 [P2RY2], 118360038 [P2RY1], 118388954 [P2RY1], 118376789 [P2RY1], 118379674 [P2RY1], 118379610 [P2RY1], 118399817 [P2RY1], si:dkey-6n21.13, 118377217 [P2RY4], 118379646 [P2RY6], 118378596 [P2RY6], 118368984 [LPAR6], 118392652 [LPAR6], 127906896 [LPAR6], 118390181 [LPAR6], 118391244 [LPAR6], 118360385 [LPAR4], 118359482 [LPAR4], 127905982 [P2RY14], 118396919 [P2RY14], 127908594 [P2RY14], 118385874 [P2RY8], 118379631 [P2RY8], 118379493 [P2RY8], 118387770 [P2RY13], 118374806 [P2RY13], 118374810 [P2RY13], 118374811 [P2RY13], 127931403 [P2RY13]).
* Leukotriene C4/Leukotriene D4/Leukotriene E4 activates 118383663 [CYSLTR1] group (118383663 [CYSLTR1], 118382620 [CYSLTR1], 118388752 [CYSLTR1], 118400456 [CYSLTR1], 118397591 [CYSLTR2], 118390734 [CYSLTR2], 118391701 [CYSLTR2]).
* 4-Aminobutanoate activates gabbr1a group (gabbr1a, 118364041 [GABBR], 118397627 [GABBR], 118373117 [GABBR], 118399002 [GABBR], 127909989 [GABBR], 118372780 [GABBR], 118372782 [GABBR], 118386198 [GPR156], 118373966 [GPR156]).
* lepa/118396759 [LEP] activates 118358620 [LEPR]/118393706 [LEPR].
* prl/prl2/118358976 [PRL] activates prlrb/prlra.
* Progesterone activates 118374603 [PGRMC1_2] group (118374603 [PGRMC1_2], 118390043 [PGRMC1_2], 127917983 [PGRMC1_2], 118391119 [PGRMC1_2], 118368014 [PGRMC1_2]).
* Progesterone activates paqr6/paqr9/118364404 [PAQR6].
* Progesterone activates the complex of 118374603 [PGRMC1_2] group + tmem97.

Genes
* 118390392: muscarinic acetylcholine receptor M3-like [K04129]
* 118370758: muscarinic acetylcholine receptor M2 [K04130]
* 118365991: muscarinic acetylcholine receptor M2-like [K04130]
* 118400748: muscarinic acetylcholine receptor M2-like [K04130]
* 118369778: muscarinic acetylcholine receptor M3-like isoform X1 [K04131]
* 118399778: muscarinic acetylcholine receptor M3-like [K04131]
* 118382291: muscarinic acetylcholine receptor M3-like [K04131]
* 118393681: muscarinic acetylcholine receptor M4-like [K04132]
* chrm4b (118396097): muscarinic acetylcholine receptor M4 [K04132]
* 118362455: muscarinic acetylcholine receptor M5-like [K04133]
* 118387134: muscarinic acetylcholine receptor M5-like [K04133]
* 118374788: muscarinic acetylcholine receptor M5-like [K04133]
* 118368341: muscarinic acetylcholine receptor M5-like [K04133]
* 118387595: alpha-1A adrenergic receptor-like [K04135]
* 118379344: alpha-1A adrenergic receptor-like [K04135]
* 118358296: alpha-1A adrenergic receptor-like [K04135]
* 118384849: alpha-1A adrenergic receptor-like [K04135]
* 118370392: alpha-1A adrenergic receptor-like [K04136]
* 118363353: alpha-1A adrenergic receptor-like [K04136]
* 118375630: alpha-1A adrenergic receptor-like isoform X1 [K04136]
* 118389768: alpha-1A adrenergic receptor-like [K04136]
* adra1d (118395361): alpha-1D adrenergic receptor [K04137]
* 118362918: alpha-1D adrenergic receptor-like [K04137]
* 118369916: alpha-2A adrenergic receptor-like [K04138]
* 118372626: alpha-2A adrenergic receptor [K04138]
* 118400103: alpha-2A adrenergic receptor-like [K04138]
* 118385441: alpha-2B adrenergic receptor [K04139]
* 118393362: alpha-2B adrenergic receptor-like [K04139]
* adra2b (118371720): alpha-2B adrenergic receptor [K04139]
* 118374925: alpha-2B adrenergic receptor-like [K04139]
* 118369298: alpha-2 adrenergic receptor-like [K04140]
* 118385617: alpha-2Db adrenergic receptor-like [K04140]
* 118382151: alpha-2C adrenergic receptor-like [K04140]
* 118375959: alpha-2Db adrenergic receptor-like [K04140]
* 118376744: alpha-2Db adrenergic receptor-like [K04140]
* adra2db (118390786): alpha-2Db adrenergic receptor [K04140]
* 118392624: alpha-2 adrenergic receptor-like [K04140]
* 118389796: beta-2 adrenergic receptor-like [K04142]
* 118376824: beta-2 adrenergic receptor-like [K04142]
* 118390831: beta-2 adrenergic receptor isoform X1 [K04142]
* 118381496: beta-2 adrenergic receptor [K04142]
* 118393198: beta-1 adrenergic receptor-like isoform X1 [K04143]
* 118375823: beta-3 adrenergic receptor-like [K04143]
* 118358333: beta-1 adrenergic receptor-like isoform X1 [K04143]
* 127925447: D(1) dopamine receptor-like [K04144]
* drd1b (118389803): dopamine receptor D1b [K04144]
* 118378990: D(1) dopamine receptor-like [K04144]
* 118390854: D(1)-like dopamine receptor [K04144]
* 118386530: D(2)-like dopamine receptor [K04145]
* 118364328: D(2) dopamine receptor A-like [K04145]
* drd2a (118397082): dopamine receptor D2a isoform X3 [K04145]
* 118367384: D(2) dopamine receptor A-like [K04145]
* drd3 (118373642): D(3) dopamine receptor [K04146]
* 118382487: D(3) dopamine receptor-like [K04146]
* 118396473: D(4) dopamine receptor-like [K04147]
* 118366170: D(4) dopamine receptor-like isoform X1 [K04147]
* 118359299: D(4) dopamine receptor-like [K04147]
* 118375397: D(4) dopamine receptor-like [K04147]
* 118392286: D(4) dopamine receptor-like isoform X1 [K04147]
* 118369925: D(1)-like dopamine receptor [K05840]
* 118361680: D(1C) dopamine receptor-like [K05840]
* 118363398: D(5)-like dopamine receptor [K05840]
* 118389016: D(1B) dopamine receptor-like [K05840]
* drd6b (118357748): D(5)-like dopamine receptor [K05840]
* 118399810: D(1B) dopamine receptor-like [K05840]
* 118377764: histamine H1 receptor-like [K04149]
* hrh1 (118378996): histamine H1 receptor isoform X2 [K04149]
* hrh2a (118374640): histamine receptor H2a isoform X2 [K04150]
* 118390744: histamine H2 receptor-like [K04150]
* 118376407: histamine H2 receptor-like [K04150]
* 118402021: histamine H3 receptor-like [K04151]
* 118393745: histamine H3 receptor-like [K04151]
* 118362767: histamine H3 receptor-like [K04151]
* 118358722: histamine H3 receptor-like [K04151]
* 118391585: histamine H3 receptor [K04151]
* 118369273: 5-hydroxytryptamine receptor 1B-like [K04153]
* 118369277: 5-hydroxytryptamine receptor 1D-like [K04153]
* 118385675: 5-hydroxytryptamine receptor 1A-beta-like [K04153]
* 118362019: 5-hydroxytryptamine receptor 1D-like [K04153]
* 118362024: 5-hydroxytryptamine receptor 1D [K04153]
* htr1aa (118394264): 5-hydroxytryptamine (serotonin) receptor 1A a [K04153]
* 118371331: 5-hydroxytryptamine receptor 1F-like [K04153]
* 118371513: 5-hydroxytryptamine receptor 1A-alpha-like [K04153]
* 118387172: 5-hydroxytryptamine receptor 1B-like [K04153]
* 118387174: 5-hydroxytryptamine receptor 1E [K04153]
* 118387996: 5-hydroxytryptamine receptor 1A-beta-like [K04153]
* 118374118: 5-hydroxytryptamine receptor 1F-like [K04153]
* 118397821: 5-hydroxytryptamine receptor 1E-like [K04153]
* 118397823: 5-hydroxytryptamine receptor 1D-like [K04153]
* 118384967: 5-hydroxytryptamine receptor 2A-like isoform X1 [K04157]
* 118401572: 5-hydroxytryptamine receptor 2B-like [K04157]
* 118386511: 5-hydroxytryptamine receptor 2A-like [K04157]
* 118386852: 5-hydroxytryptamine receptor 2B-like isoform X1 [K04157]
* 118379559: 5-hydroxytryptamine receptor 2C-like [K04157]
* 118366843: 5-hydroxytryptamine receptor 2A-like [K04157]
* 118392231: 5-hydroxytryptamine receptor 2C [K04157]
* 118361845: 5-hydroxytryptamine receptor 4-like [K04160]
* 118380884: 5-hydroxytryptamine receptor 4-like [K04160]
* 118387757: 5-hydroxytryptamine receptor 4-like isoform X1 [K04160]
* 118395671: trace amine-associated receptor 3-like [K04160]
* htr4 (118363351): 5-hydroxytryptamine receptor 4 isoform X4 [K04160]
* 118375600: 5-hydroxytryptamine receptor 4-like isoform X1 [K04160]
* 118360481: 5-hydroxytryptamine receptor 5A-like [K04161]
* 118383446: 5-hydroxytryptamine receptor 5A-like isoform X2 [K04161]
* 118360299: 5-hydroxytryptamine receptor 6-like [K04162]
* htr6 (118360961): 5-hydroxytryptamine receptor 6 [K04162]
* 118393366: 5-hydroxytryptamine receptor 7 [K04163]
* 118402693: 5-hydroxytryptamine receptor 7-like [K04163]
* 118363505: 5-hydroxytryptamine receptor 7-like [K04163]
* 118357871: 5-hydroxytryptamine receptor 7-like [K04163]
* 118368326: 5-hydroxytryptamine receptor 7-like [K04163]
* 118357747: 5-hydroxytryptamine receptor 7-like isoform X1 [K04163]
* 118375225: trace amine-associated receptor 13c-like isoform X1 [K05051]
* 118377534: trace amine-associated receptor 13c-like [K05051]
* 118386399: trace amine-associated receptor 13c-like [K05051]
* 118386400: trace amine-associated receptor 13c-like [K05051]
* 118386401: trace amine-associated receptor 13c-like [K05051]
* 118386402: trace amine-associated receptor 13c-like [K05051]
* 118386414: trace amine-associated receptor 6-like [K05051]
* 118386440: trace amine-associated receptor 13c-like [K05051]
* 118386542: trace amine-associated receptor 13c-like [K05051]
* 118391706: trace amine-associated receptor 13c-like [K05051]
* 127924032: trace amine-associated receptor 6-like [K05051]
* 127926123: trace amine-associated receptor 6-like [K05051]
* 127931184: trace amine-associated receptor 13c-like [K05051]
* 118386395: trace amine-associated receptor 13c-like [K05051]
* 118386396: trace amine-associated receptor 13c-like [K05051]
* 118386397: trace amine-associated receptor 13c-like [K05051]
* 127931034: trace amine-associated receptor 13c-like [K05051]
* 118386439: trace amine-associated receptor 13c-like [K05051]
* 127931175: trace amine-associated receptor 13c-like [K05051]
* 118375224: trace amine-associated receptor 8c-like isoform X1 [K05051]
* 127931342: trace amine-associated receptor 1-like [K05051]
* 118387184: trace amine-associated receptor 1-like [K05051]
* 118387185: trace amine-associated receptor 1-like [K05051]
* 127931343: trace amine-associated receptor 1-like [K05051]
* 118387186: trace amine-associated receptor 1-like [K05051]
* 118377535: trace amine-associated receptor 13c-like [K05051]
* 118377538: trace amine-associated receptor 6-like [K05051]
* 118378012: trace amine-associated receptor 13c-like [K05051]
* 118398720: trace amine-associated receptor 13c-like [K05051]
* 118397876: trace amine-associated receptor 1-like [K05051]
* 118398719: trace amine-associated receptor 1-like [K05051]
* 118397816: trace amine-associated receptor 13c-like [K05051]
* 118390742: trace amine-associated receptor 13c-like [K05051]
* 127920529: trace amine-associated receptor 13c-like [K05051]
* 118382751: trace amine-associated receptor 13c-like [K05051]
* 118382874: trace amine-associated receptor 13c-like [K05051]
* agt (118402843): angiotensinogen [K09821]
* 118377379: type-1 angiotensin II receptor-like [K04166]
* agtr2 (118390253): type-2 angiotensin II receptor isoform X2 [K04167]
* apln (118363622): apelin [K05225]
* 118385184: apelin receptor B-like [K04174]
* 118393108: apelin receptor A-like [K04174]
* aplnr2 (118393699): apelin receptor 2 [K04174]
* 118387647: apelin receptor B-like [K04174]
* 118357918: apelin receptor A [K04174]
* nmbb (118362957): neuromedin Bb [K05223]
* 118386913: neuromedin-B receptor-like [K04168]
* nmbr (118398646): neuromedin-B receptor [K04168]
* 118386175: gastrin-releasing peptide receptor-like [K04169]
* 118380060: gastrin-releasing peptide receptor-like [K04169]
* grpr (118366613): gastrin-releasing peptide receptor [K04169]
* 118359106: kininogen [K03898]
* 118391540: kininogen-like [K03898]
* 118369222: B2 bradykinin receptor [K03916]
* bdkrb1 (118369223): B1 bradykinin receptor [K03916]
* 118362057: B2 bradykinin receptor-like [K03916]
* 118387148: B2 bradykinin receptor [K03916]
* 118397783: B2 bradykinin receptor-like [K03916]
* 118401883: complement C3-like [K03990]
* 127914282: complement C3 [K03990]
* 127914283: LOW QUALITY PROTEIN: complement C3-like [K03990]
* 118389144: LOW QUALITY PROTEIN: complement C3-like [K03990]
* 118365025: complement C3-like isoform X1 [K03990]
* 118367354: complement C3-like [K03990]
* c5 (118393582): complement C5 [K03994]
* 118397515: C5a anaphylatoxin chemotactic receptor 1 [K04010]
* 118397621: C5a anaphylatoxin chemotactic receptor 1-like [K04010]
* 118391516: C3a anaphylatoxin chemotactic receptor [K04010]
* 118391736: C3a anaphylatoxin chemotactic receptor-like [K04010]
* si:dkey-175g6.2 (127919505): trichohyalin [K25695]
* vgf (118392194): neurosecretory protein VGF [K25695]
* ccka (118374407): cholecystokinin a [K05226]
* 118380496: cholecystokinin-like [K05226]
* cckb (118399069): cholecystokinin [K05226]
* 118368625: cholecystokinin receptor type A [K04194]
* cckbra (118370319): cholecystokinin receptor-like [K04194]
* 118363123: cholecystokinin receptor-like [K04194]
* 118392687: cholecystokinin receptor type A-like isoform X1 [K04194]
* 118366621: cholecystokinin receptor-like [K04194]
* cckbrb (118385825): cholecystokinin receptor [K04194]
* edn1 (118397991): endothelin-1 [K16366]
* 118379817: endothelin-1 [K16366]
* 118371165: endothelin-2-like [K16367]
* 118387195: endothelin-1-like isoform X1 [K16367]
* 118364100: endothelin-2-like [K16367]
* si:ch211-202p1.5 (118397807): endothelin-1 [K16367]
* 118366519: endothelin-2-like [K16367]
* 118399475: endothelin-2-like [K16367]
* 127910540: endothelin-3 [K05227]
* 118383461: endothelin receptor type B-like isoform X1 [K04197]
* ednraa (118377528): endothelin receptor type Aa [K04197]
* 118371838: endothelin receptor type B-like [K04198]
* 127929794: endothelin receptor type B-like [K04198]
* 118366575: endothelin receptor type B-like [K04198]
* 118402504: endothelin receptor type B-like [K04198]
* 118401372: galanin peptides-like isoform X1 [K05244]
* gall (118402673): galanin peptides-like [K05244]
* 118396549: galanin peptides-like isoform X1 [K05244]
* 118366154: spexin prohormone 1-like isoform X1 [K25694]
* 118392272: spexin prohormone 1-like [K25694]
* 118360097: delta-type opioid receptor-like [K04230]
* 127927396: galanin receptor type 1-like [K04230]
* 127927401: galanin receptor type 1-like [K04230]
* galr1a (118364112): galanin receptor type 1 [K04230]
* 118367298: galanin receptor type 1-like [K04230]
* 118361028: galanin receptor 2a [K04231]
* 118384156: galanin receptor 2b-like [K04231]
* galr2b (118379742): galanin receptor 2b [K04231]
* 118400891: galanin receptor 2a [K04231]
* 127928118: growth hormone secretagogue receptor type 1-like [K04284]
* 118377689: growth hormone secretagogue receptor type 1-like isoform X1 [K04284]
* 118378328: growth hormone secretagogue receptor type 1-like [K04284]
* 118380335: growth hormone secretagogue receptor type 1-like isoform X1 [K04284]
* 118402108: G-protein coupled receptor 54 [K08374]
* 127907393: G-protein coupled receptor 54-like [K08374]
* 118394652: G-protein coupled receptor 54-like [K08374]
* 118380390: pro-opiomelanocortin A [K05228]
* 118387016: pro-opiomelanocortin [K05228]
* pomca (127915800): proopiomelanocortin a [K05228]
* 118393928: melanocyte-stimulating hormone receptor-like [K04199]
* 118372449: melanocyte-stimulating hormone receptor-like [K04199]
* mc2r (118383552): adrenocorticotropic hormone receptor [K04200]
* 118360551: melanocortin receptor 3-like [K04201]
* mc3r (118359470): LOW QUALITY PROTEIN: melanocortin receptor 3 [K04201]
* 118360487: melanocortin receptor 4-like [K04202]
* 118402532: melanocortin receptor 4-like [K04202]
* 118395107: melanocortin receptor 4-like [K04202]
* 118374511: melanocortin receptor 4-like [K04202]
* 118381923: melanocortin receptor 5-like [K04203]
* 118383068: LOW QUALITY PROTEIN: growth hormone secretagogue receptor type 1 [K05266]
* 118395863: neuromedin-U-like isoform X1 [K05249]
* nmu (118358712): neuromedin-U isoform X1 [K05249]
* 118386303: neuromedin-S-like isoform X1 [K25690]
* 118366854: uncharacterized protein LOC118366854 isoform X1 [K25690]
* 118401717: neuromedin-U receptor 1-like [K05052]
* nmur1b (118394432): neuromedin-U receptor 1 isoform X1 [K05052]
* nmur3 (118388476): neuromedin-U receptor 2 [K05052]
* 118399760: neuromedin-U receptor 2-like [K05052]
* nmur1a (118377955): neuromedin-U receptor 1 [K05052]
* npffl (118382448): pro-FMRFamide-related neuropeptide FF like [K05247]
* 118374313: growth hormone-releasing peptides-like [K25692]
* 118394248: neuropeptide FF receptor 1-like [K04240]
* 118388006: neuropeptide FF receptor 1-like [K04240]
* npffr1l1 (118375828): neuropeptide FF receptor 1 like 1 [K04240]
* 118357875: neuropeptide FF receptor 1-like [K04240]
* 118391719: neuropeptide FF receptor 1-like [K04240]
* 118385681: neuropeptide FF receptor 2-like [K08375]
* 118373187: neuropeptide FF receptor 2-like [K08375]
* 118381488: neuropeptide FF receptor 1-like [K08375]
* 118379257: peptide YY-like [K05232]
* 118374016: pro-neuropeptide Y-like [K05232]
* 118399589: pro-neuropeptide Y-like isoform X1 [K05232]
* pyyb (118369200): peptide YYb [K05233]
* 118370404: peptide YY-like [K05233]
* 118402678: peptide Y-like isoform X1 [K05233]
* 118384772: peptide YY [K05233]
* 118393170: neuropeptide Y receptor type 1-like [K04204]
* npy8ar (118385449): neuropeptide Y receptor Y8a [K04204]
* 118387416: neuropeptide Y receptor type 1-like isoform X1 [K04204]
* 118357927: neuropeptide Y receptor type 1-like [K04204]
* 118362099: neuropeptide Y receptor type 2-like [K04205]
* 127913718: neuropeptide Y receptor type 2-like [K04205]
* 118395430: neuropeptide Y receptor type 2-like [K04205]
* 127906913: neuropeptide Y receptor type 2-like [K04205]
* 118376195: neuropeptide Y receptor type 2 [K04205]
* 127916345: LOW QUALITY PROTEIN: neuropeptide Y receptor type 2-like [K04205]
* 127916346: LOW QUALITY PROTEIN: neuropeptide Y receptor type 2-like [K04205]
* 118362093: G-protein coupled receptor 83-like [K04210]
* 118395525: G-protein coupled receptor 83-like [K04210]
* 127930152: neuropeptide B-like [K05267]
* npb (118382150): neuropeptide B [K05267]
* 118382431: neuropeptides B/W receptor type 2-like [K08377]
* 118377199: neuropeptides B/W receptor type 2-like [K08377]
* nts (118396054): neurotensin/neuromedin N [K05235]
* 118400722: neurotensin/neuromedin N-like [K05235]
* 118360417: neurotensin receptor type 1 [K04211]
* 118377025: neurotensin receptor type 1-like isoform X1 [K04211]
* penka (118401701): LOW QUALITY PROTEIN: proenkephalin a [K18832]
* 118395102: proenkephalin-A-like [K18832]
* penkb (118383324): proenkephalin b [K18832]
* pdyn (118360420): proenkephalin-B [K15840]
* 118362135: proenkephalin-A-like [K25696]
* 118376699: prepronociceptin-like [K25696]
* 118397919: proenkephalin-A-like [K25696]
* 118368482: prepronociceptin-like [K25696]
* 118371166: delta-type opioid receptor-like [K04213]
* 118399065: delta-type opioid receptor-like [K04213]
* 118367235: delta-type opioid receptor [K04213]
* 118361494: delta-type opioid receptor-like [K04214]
* 118383376: delta-type opioid receptor-like [K04214]
* oprm1 (118402629): mu-type opioid receptor isoform X1 [K04215]
* 118371012: delta-type opioid receptor-like [K04215]
* oprl1 (118396201): nociceptin receptor [K04216]
* 118378943: nociceptin receptor-like [K04216]
* qrfp (118399325): uncharacterized protein qrfp [K25693]
* qrfpra (118369931): pyroglutamylated RF-amide peptide receptor [K08378]
* 127926997: pyroglutamylated RF-amide peptide receptor-like isoform X1 [K08378]
* 118372175: hypocretin neuropeptide precursor-like [K05246]
* 118364737: hypocretin neuropeptide precursor-like [K05246]
* hcrtr2 (118402769): orexin receptor type 2 [K04239]
* 118385663: isotocin-neurophysin IT 1 [K05243]
* 118393476: isotocin-neurophysin IT 2 [K05243]
* 118357950: isotocin-neurophysin IT 2-like [K05243]
* 127922830: isotocin-neurophysin IT 1-like [K05243]
* 118388617: isotocin receptor-like [K04229]
* 118389525: isotocin receptor-like [K04229]
* 118400337: isotocin receptor-like [K04229]
* 118400492: isotocin receptor-like [K04229]
* sst5 (118368777): somatostatin-1 [K05237]
* 118391993: somatostatin-1-like isoform X1 [K05237]
* 118396912: somatostatin-1A [K05237]
* 118397020: somatostatin-2-like [K05237]
* 127907569: somatostatin-1-like [K05237]
* 118365853: somatostatin-1A-like [K05237]
* 118366017: somatostatin-2-like [K05237]
* 118360413: somatostatin-1B-like [K05238]
* 118368642: somatostatin receptor type 1-like [K04217]
* sstr1a (118362743): somatostatin receptor type 1 [K04217]
* 118368107: somatostatin receptor type 1-like [K04217]
* 118391879: somatostatin receptor type 1-like [K04217]
* 118376397: somatostatin receptor type 2-like isoform X1 [K04218]
* 118402662: somatostatin receptor type 2-like [K04218]
* sstr2a (118367569): somatostatin receptor type 2 [K04218]
* 118357536: somatostatin receptor type 2 [K04218]
* 118367599: somatostatin receptor type 5-like [K04218]
* 118365649: somatostatin receptor type 5-like [K04219]
* 118375268: somatostatin receptor type 5-like [K04219]
* 118378397: somatostatin receptor type 5-like [K04219]
* 118381284: LOW QUALITY PROTEIN: somatostatin receptor type 5-like [K04221]
* 127930342: somatostatin receptor type 5-like [K04221]
* sstr5 (118377159): somatostatin receptor type 5 [K04221]
* 127918208: somatostatin receptor type 5-like isoform X1 [K04221]
* 118398019: protachykinin-like [K05239]
* 118399509: protachykinin-like [K05239]
* 118367433: protachykinin-like [K05239]
* tacr1a (118394085): tachykinin receptor 1a [K04222]
* 118385570: substance-P receptor-like [K04222]
* 118373302: substance-P receptor-like [K04222]
* 118357943: substance-P receptor-like [K04222]
* 118402738: neuromedin-K receptor-like [K04223]
* tacr2 (118398182): substance-K receptor [K04223]
* 118360118: tachykinin-3 [K05240]
* 118376211: tachykinin-3-like [K05240]
* 118362091: neuromedin-K receptor-like [K04224]
